# Pentose phosphate pathway - Kocuria rhizophila
KEGG pathway krh00030
Organism: Kocuria rhizophila (Prokaryotes > Bacteria > Actinomycetota > Kocuria)
Genes are placed on KEGG's reference pathway by orthology. The organism may not use every step.
Class: Metabolism > Carbohydrate metabolism

The pentose phosphate pathway is a process of glucose turnover that produces NADPH as reducing equivalents and pentoses as essential parts of nucleotides. There are two different phases in the pathway. One is irreversible oxidative phase in which glucose-6P is converted to ribulose-5P by oxidative decarboxylation, and NADPH is generated. The other is reversible non-oxidative phase in which phosphorylated sugars are interconverted to generate xylulose-5P, ribulose-5P, and ribose-5P. Phosphoribosyl pyrophosphate (PRPP) formed from ribose-5P is an activated compound used in the biosynthesis of histidine and purine/pyrimidine nucleotides. This pathway map also shows the Entner-Doudoroff pathway where 6-P-gluconate is dehydrated and then cleaved into pyruvate and glyceraldehyde-3P.

Pentose phosphate pathway (Pentose phosphate cycle) (module M00004, complete in this genome):
1) beta-D-Glucose 6-phosphate => D-Glucono-1,5-lactone 6-phosphate. beta-D-Glucose 6-phosphate + NADP+ <=> D-Glucono-1,5-lactone 6-phosphate + NADPH + H+ (R02736, EC 1.1.1.363, 1.1.1.49). Catalysed by glucose-6-phosphate 1-dehydrogenase: zwf (KRH_00500), zwf (KRH_12160). Alternatively: beta-D-Glucose 6-phosphate + NAD+ <=> D-Glucono-1,5-lactone 6-phosphate + NADH + H+ (R10907, EC 1.1.1.363). Catalysed by glucose-6-phosphate 1-dehydrogenase: zwf.
2) D-Glucono-1,5-lactone 6-phosphate => 6-Phospho-D-gluconate. D-Glucono-1,5-lactone 6-phosphate + H2O <=> 6-Phospho-D-gluconate (R02035, EC 3.1.1.31). Catalysed by 6-phosphogluconolactonase: pgl (KRH_12140).
3) 6-Phospho-D-gluconate => D-Ribulose 5-phosphate. 6-Phospho-D-gluconate + NADP+ <=> D-Ribulose 5-phosphate + CO2 + NADPH + H+ (R01528, EC 1.1.1.44). Catalysed by 6-phosphogluconate dehydrogenase: gnd (KRH_14660). Alternatively: 6-Phospho-D-gluconate + NAD+ <=> D-Ribulose 5-phosphate + CO2 + NADH + H+ (R10221, EC 1.1.1.343). Catalysed by 6-phosphogluconate dehydrogenase: gnd.
4) D-Ribulose 5-phosphate <=> D-Xylulose 5-phosphate (R01529, EC 5.1.3.1). Catalysed by ribulose-phosphate 3-epimerase: rpe (KRH_11670).
5) From the product of step 3: D-Ribulose 5-phosphate <=> D-Ribose 5-phosphate. D-Ribose 5-phosphate <=> D-Ribulose 5-phosphate (R01056, EC 5.3.1.6). Catalysed by ribose 5-phosphate isomerase B: rpiB (KRH_11050).
6) D-Ribose 5-phosphate + D-Xylulose 5-phosphate <=> Sedoheptulose 7-phosphate + D-Glyceraldehyde 3-phosphate. Sedoheptulose 7-phosphate + D-Glyceraldehyde 3-phosphate <=> D-Ribose 5-phosphate + D-Xylulose 5-phosphate (R01641, EC 2.2.1.1). Catalysed by transketolase: tkt (KRH_12190).
7) Sedoheptulose 7-phosphate + D-Glyceraldehyde 3-phosphate <=> D-Erythrose 4-phosphate + D-Fructose 6-phosphate (R08575, EC 2.2.1.2). Catalysed by transaldolase: tal (KRH_12180).
8) D-Erythrose 4-phosphate + D-Xylulose 5-phosphate <=> D-Fructose 6-phosphate + D-Glyceraldehyde 3-phosphate. D-Fructose 6-phosphate + D-Glyceraldehyde 3-phosphate <=> D-Erythrose 4-phosphate + D-Xylulose 5-phosphate (R01067, EC 2.2.1.1). Catalysed by transketolase: tkt.
9) D-Fructose 6-phosphate <=> alpha-D-Glucose 6-phosphate. alpha-D-Glucose 6-phosphate <=> D-Fructose 6-phosphate (R13199, EC 5.3.1.9). Catalysed by glucose-6-phosphate isomerase: pgi (KRH_12170).
10) alpha-D-Glucose 6-phosphate <=> beta-D-Glucose 6-phosphate (R02739, EC 5.3.1.9). Catalysed by glucose-6-phosphate isomerase: pgi.

Formaldehyde assimilation, ribulose monophosphate pathway (module M00345, partly present):
1) D-Ribulose 5-phosphate + Formaldehyde <=> D-arabino-Hex-3-ulose 6-phosphate. Reaction R05338. No gene is listed for this step.
2) D-arabino-Hex-3-ulose 6-phosphate <=> D-Fructose 6-phosphate. Reaction R05339. No gene is listed for this step.
3) D-Fructose 6-phosphate => D-Fructose 1,6-bisphosphate. ATP + D-Fructose 6-phosphate <=> ADP + D-Fructose 1,6-bisphosphate (R00756, EC 2.7.1.11). Catalysed by ATP-dependent phosphofructokinase / diphosphate-dependent phosphofructokinase: KRH_05770.
4) D-Fructose 1,6-bisphosphate <=> D-Glyceraldehyde 3-phosphate. D-Fructose 1,6-bisphosphate <=> Glycerone phosphate + D-Glyceraldehyde 3-phosphate (R01068, EC 4.1.2.13). Catalysed by fructose-bisphosphate aldolase, class II: fbaA (KRH_01940).

Further reactions:
- D-Ribose 5-phosphate <=> 5-Phospho-alpha-D-ribose 1-diphosphate. ATP + D-Ribose 5-phosphate <=> AMP + 5-Phospho-alpha-D-ribose 1-diphosphate (R01049, EC 2.7.6.1). Catalysed by ribose-phosphate pyrophosphokinase: prs (KRH_17240).
- D-Fructose 6-phosphate <=> D-Fructose 1,6-bisphosphate. Diphosphate + D-Fructose 6-phosphate <=> Orthophosphate + D-Fructose 1,6-bisphosphate (R00764, EC 2.7.1.90). Catalysed by ATP-dependent phosphofructokinase / diphosphate-dependent phosphofructokinase: KRH_05770.
- D-Fructose 1,6-bisphosphate => D-Fructose 6-phosphate. D-Fructose 1,6-bisphosphate + H2O <=> D-Fructose 6-phosphate + Orthophosphate (R00762, EC 3.1.3.11). Catalysed by fructose-1,6-bisphosphatase II: fbp (KRH_17560).
- alpha-D-Glucose 6-phosphate <=> beta-D-Fructose 6-phosphate (R02740, EC 5.3.1.9). Catalysed by glucose-6-phosphate isomerase: pgi.
- D-Gluconic acid => 6-Phospho-D-gluconate. ATP + D-Gluconic acid <=> ADP + 6-Phospho-D-gluconate (R01737, EC 2.7.1.12). Catalysed by gluconokinase: gntK (KRH_20320); gluconokinase: KRH_02490.
- alpha-D-Ribose 1-phosphate <=> D-Ribose 5-phosphate (R01057, EC 5.4.2.2). Catalysed by phosphoglucomutase: pgm (KRH_19520).
- 2-Deoxy-D-ribose 5-phosphate <=> D-Glyceraldehyde 3-phosphate. 2-Deoxy-D-ribose 5-phosphate <=> D-Glyceraldehyde 3-phosphate + Acetaldehyde (R01066, EC 4.1.2.4). Catalysed by deoxyribose-phosphate aldolase: deoC (KRH_18900).

Modules complete in this genome:
- Pentose phosphate pathway (Pentose phosphate cycle) (M00004)
- PRPP biosynthesis, ribose-5P => PRPP (M00005)
- Pentose phosphate pathway, oxidative phase, glucose-6P => ribulose-5P (M00006)
- Pentose phosphate pathway, non-oxidative phase, fructose-6P => ribose-5P (M00007)
